# Multi-process regulation > calcium-dependent signalling > SnRK2-interacting calcium sensor activities > SRC2-clade calcium sensor

Organism: Citrus clementina
Source: MapMan bin assignment (PLAZA 5.0)

Genes assigned to this bin (5):
LOC18041809, LOC18045093, LOC18051355, LOC18051356, LOC18051357

Identifier: 27.7.3.4
Parent bin: Multi-process regulation > calcium-dependent signalling > SnRK2-interacting calcium sensor activities
